L-methionine biosynthesis via de novo pathway in Corynebacterium frankenforstense DSM 45800

Class: Amino-acid biosynthesis. Proteins placed by automatic annotation (unreviewed entries).

Sub-pathway: L-homoserine from L-aspartate
Step 1 of 3: aspartate kinase (EC 2.7.2.4). Genes: CFRA_01100 (A0A1L7CQL7)
  L-aspartate + ATP = 4-phospho-L-aspartate + ADP [RHEA:23776]
Step 2 of 3: aspartate-semialdehyde dehydrogenase (EC 1.2.1.11). Genes: asd (CFRA_01105, A0A1L7CQL5)
  L-aspartate 4-semialdehyde + phosphate + NADP(+) = 4-phospho-L-aspartate + NADPH + H(+) [RHEA:24284]
Step 3 of 3: homoserine dehydrogenase (EC 1.1.1.3). Genes: CFRA_06985 (A0A1L7CT80)
  L-homoserine + NAD(+) = L-aspartate 4-semialdehyde + NADH + H(+) [RHEA:15757]
  L-homoserine + NADP(+) = L-aspartate 4-semialdehyde + NADPH + H(+) [RHEA:15761]

Sub-pathway: O-acetyl-L-homoserine from L-homoserine
Step 1 of 1: homoserine O-acetyltransferase (EC 2.3.1.31). Genes: metXA (CFRA_02630, A0A1L7CR79)
  L-homoserine + acetyl-CoA = O-acetyl-L-homoserine + CoA [RHEA:13701]

Not placed at a step:
Other members. Genes: CFRA_05620 (A0A1L7CSK1)
